Regulon: Kalax.0991s0008 targets
Species: Kalanchoe marnieriana
Database: PlantRegMap
Method: promoter scan with the factor's binding motif, no further support

Genes with the motif in their promoter (901):
Kalax.0272s0025, Kalax.0258s0055, Kalax.0031s0129, Kalax.0408s0003, Kalax.0669s0011, Kalax.0013s0063, Kalax.0660s0035, Kalax.0835s0011, Kalax.0010s0029, Kalax.1195s0003, Kalax.0529s0003, Kalax.2018s0001, Kalax.0222s0055, Kalax.0006s0236, Kalax.1365s0006, Kalax.0366s0029, Kalax.1099s0008, Kalax.0042s0100, Kalax.0037s0087, Kalax.0578s0007, Kalax.0417s0039, Kalax.0847s0004, Kalax.0528s0001, Kalax.0397s0025, Kalax.0025s0063,
Kalax.0212s0016, Kalax.0296s0015, Kalax.0411s0024, Kalax.0037s0078, Kalax.0375s0017, Kalax.0159s0075, Kalax.0463s0002, Kalax.0320s0005, Kalax.0428s0008, Kalax.1487s0003, Kalax.0708s0001, Kalax.0823s0012, Kalax.0156s0033, Kalax.0003s0263, Kalax.0161s0002, Kalax.0358s0034, Kalax.0128s0013, Kalax.1570s0003, Kalax.0011s0144, Kalax.0072s0039, Kalax.0066s0038, Kalax.0200s0002, Kalax.0087s0030, Kalax.0362s0012, Kalax.0266s0036,
Kalax.0490s0018, Kalax.1291s0008, Kalax.0536s0015, Kalax.0256s0046, Kalax.0164s0093, Kalax.0687s0005, Kalax.0994s0012, Kalax.0487s0015, Kalax.0020s0117, Kalax.1031s0003, Kalax.0238s0072, Kalax.0078s0088, Kalax.0007s0204, Kalax.0828s0003, Kalax.0495s0022, Kalax.0024s0021, Kalax.0626s0017, Kalax.0625s0006, Kalax.0007s0109, Kalax.0011s0025, Kalax.0328s0044, Kalax.0352s0025, Kalax.0758s0010, Kalax.1134s0004, Kalax.0218s0032,
Kalax.0015s0067, Kalax.0004s0248, Kalax.0053s0028, Kalax.0013s0226, Kalax.0013s0127, Kalax.0416s0031, Kalax.0144s0010, Kalax.0152s0047, Kalax.0182s0064, Kalax.0803s0004, Kalax.0344s0018, Kalax.1239s0007, Kalax.0549s0005, Kalax.0280s0036, Kalax.0885s0011, Kalax.0354s0023, Kalax.0237s0045, Kalax.0541s0031, Kalax.0003s0087, Kalax.0011s0142, Kalax.0439s0033, Kalax.0947s0004, Kalax.0106s0003, Kalax.0648s0015, Kalax.0291s0023,
Kalax.1135s0001, Kalax.0552s0014, Kalax.2155s0001, Kalax.0793s0006, Kalax.0345s0025, Kalax.0275s0010, Kalax.0205s0056, Kalax.0292s0044, Kalax.0177s0064, Kalax.0467s0021, Kalax.0017s0208, Kalax.0371s0005, Kalax.1232s0002, Kalax.0422s0022, Kalax.1132s0007, Kalax.0100s0094, Kalax.0201s0013, Kalax.0107s0084, Kalax.0258s0067, Kalax.0284s0015, Kalax.0005s0079, Kalax.1052s0005, Kalax.1331s0002, Kalax.0001s0251, Kalax.0526s0008,
Kalax.0068s0005, Kalax.0935s0008, Kalax.0161s0054, Kalax.0172s0019, Kalax.1229s0006, Kalax.0851s0013, Kalax.0693s0002, Kalax.0811s0015, Kalax.0039s0143, Kalax.0107s0042, Kalax.1323s0002, Kalax.0508s0003, Kalax.0752s0030, Kalax.0993s0008, Kalax.0203s0009, Kalax.0139s0070, Kalax.0135s0030, Kalax.1628s0002, Kalax.0442s0032, Kalax.0651s0013, Kalax.0110s0086, Kalax.0238s0058, Kalax.0241s0037, Kalax.0152s0013, Kalax.0596s0028,
Kalax.0133s0049, Kalax.0407s0028, Kalax.0006s0266, Kalax.0558s0026, Kalax.0364s0022, Kalax.1425s0004, Kalax.0586s0004, Kalax.0084s0066, Kalax.1095s0005, Kalax.0256s0008, Kalax.0530s0027, Kalax.0586s0028, Kalax.0429s0031, Kalax.0327s0013, Kalax.0473s0022, Kalax.0164s0002, Kalax.0667s0014, Kalax.0163s0048, Kalax.0029s0055, Kalax.1011s0005, Kalax.1051s0002, Kalax.0496s0014, Kalax.0193s0028, Kalax.0075s0022, Kalax.0019s0037,
Kalax.0033s0037, Kalax.0738s0009, Kalax.0743s0006, Kalax.0269s0032, Kalax.1458s0002, Kalax.0010s0127, Kalax.1250s0002, Kalax.0652s0008, Kalax.0164s0022, Kalax.0009s0109, Kalax.0131s0034, Kalax.1113s0007, Kalax.0555s0006, Kalax.0035s0001, Kalax.0166s0011, Kalax.0033s0140, Kalax.0492s0002, Kalax.0055s0121, Kalax.0900s0005, Kalax.0382s0023, Kalax.0099s0086, Kalax.0586s0032, Kalax.0138s0060, Kalax.0088s0012, Kalax.0015s0169,
Kalax.1059s0007, Kalax.0373s0012, Kalax.0021s0143, Kalax.0427s0023, Kalax.0130s0081, Kalax.0252s0002, Kalax.0085s0082, Kalax.0226s0008, Kalax.0371s0004, Kalax.1783s0004, Kalax.0477s0011, Kalax.0619s0023, Kalax.0176s0015, Kalax.0571s0008, Kalax.0349s0042, Kalax.0013s0260, Kalax.0024s0125, Kalax.0396s0016, Kalax.0297s0030, Kalax.0802s0011, Kalax.0159s0044, Kalax.0142s0066, Kalax.0169s0044, Kalax.0011s0178, Kalax.0090s0028,
Kalax.0142s0008, Kalax.0017s0118, Kalax.0086s0056, Kalax.0459s0010, Kalax.0061s0054, Kalax.0251s0021, Kalax.1306s0006, Kalax.0241s0064, Kalax.0087s0013, Kalax.0835s0017, Kalax.0337s0026, Kalax.0422s0028, Kalax.0389s0020, Kalax.0290s0027, Kalax.0222s0025, Kalax.0078s0037, Kalax.0049s0042, Kalax.0073s0045, Kalax.0302s0053, Kalax.0166s0015, Kalax.0566s0034, Kalax.1534s0001, Kalax.0937s0003, Kalax.0146s0039, Kalax.0099s0074,
Kalax.0684s0005, Kalax.0049s0062, Kalax.0425s0004, Kalax.0448s0010, Kalax.1466s0003, Kalax.0203s0019, Kalax.0188s0051, Kalax.0257s0004, Kalax.0085s0002, Kalax.0111s0020, Kalax.0927s0008, Kalax.1112s0003, Kalax.0055s0090, Kalax.0335s0043, Kalax.0023s0087, Kalax.0103s0080, Kalax.1353s0004, Kalax.1297s0001, Kalax.1291s0002, Kalax.1200s0008, Kalax.0041s0075, Kalax.0248s0034, Kalax.0632s0022, Kalax.0530s0028, Kalax.0079s0038,
Kalax.0093s0078, Kalax.0126s0026, Kalax.0376s0005, Kalax.1148s0004, Kalax.0894s0006, Kalax.0402s0018, Kalax.0285s0009, Kalax.1096s0001, Kalax.0898s0006, Kalax.0261s0006, Kalax.0508s0004, Kalax.0164s0050, Kalax.0056s0145, Kalax.0376s0006, Kalax.0087s0041, Kalax.0092s0074, Kalax.0408s0030, Kalax.0705s0012, Kalax.0149s0021, Kalax.1178s0002, Kalax.0150s0007, Kalax.0153s0019, Kalax.0016s0041, Kalax.0239s0050, Kalax.0682s0003,
Kalax.0028s0036, Kalax.0249s0005, Kalax.0024s0058, Kalax.1148s0003, Kalax.0001s0074, Kalax.0014s0042, Kalax.0210s0065, Kalax.0762s0006, Kalax.0009s0248, Kalax.0770s0003, Kalax.0282s0030, Kalax.0460s0028, Kalax.0129s0004, Kalax.0434s0038, Kalax.0008s0070, Kalax.0031s0102, Kalax.0605s0021, Kalax.0623s0012, Kalax.0024s0047, Kalax.1338s0001, Kalax.0731s0021, Kalax.1188s0004, Kalax.0034s0082, Kalax.0242s0008, Kalax.0503s0030,
Kalax.1314s0004, Kalax.0005s0261, Kalax.0074s0059, Kalax.0244s0009, Kalax.0685s0013, Kalax.0230s0021, Kalax.0651s0003, Kalax.0532s0015, Kalax.0284s0051, Kalax.0534s0002, Kalax.1019s0011, Kalax.0755s0013, Kalax.0009s0054, Kalax.0081s0013, Kalax.0793s0007, Kalax.0307s0025, Kalax.0305s0017, Kalax.0056s0041, Kalax.0478s0027, Kalax.0066s0086, Kalax.0689s0011, Kalax.1783s0001, Kalax.0181s0025, Kalax.0081s0035, Kalax.0028s0080,
Kalax.0033s0141, Kalax.0032s0006, Kalax.0037s0136, Kalax.0433s0006, Kalax.0129s0046, Kalax.0477s0008, Kalax.0706s0019, Kalax.0918s0003, Kalax.0806s0003, Kalax.0284s0031, Kalax.0004s0019, Kalax.0277s0045, Kalax.0545s0022, Kalax.0409s0004, Kalax.0015s0154, Kalax.0172s0065, Kalax.0241s0016, Kalax.0453s0026, Kalax.0911s0007, Kalax.0598s0010, Kalax.0472s0025, Kalax.0100s0096, Kalax.0290s0011, Kalax.0465s0010, Kalax.0371s0019,
Kalax.0219s0006, Kalax.0074s0032, Kalax.1532s0001, Kalax.0006s0033, Kalax.0399s0034, Kalax.0007s0172, Kalax.0627s0002, Kalax.0081s0094, Kalax.0123s0020, Kalax.0231s0043, Kalax.0281s0028, Kalax.0029s0091, Kalax.0013s0244, Kalax.0691s0002, Kalax.0193s0011, Kalax.1171s0005, Kalax.0086s0075, Kalax.0065s0110, Kalax.0246s0025, Kalax.1400s0003, Kalax.0425s0022, Kalax.0002s0295, Kalax.0105s0052, Kalax.0443s0019, Kalax.0452s0018,
Kalax.1685s0002, Kalax.0350s0008, Kalax.0175s0022, Kalax.0365s0006, Kalax.0166s0030, Kalax.0002s0216, Kalax.0230s0048, Kalax.0117s0076, Kalax.0233s0023, Kalax.0842s0005, Kalax.0144s0017, Kalax.0235s0003, Kalax.0548s0009, Kalax.0380s0017, Kalax.0209s0009, Kalax.0037s0017, Kalax.0662s0011, Kalax.0120s0069, Kalax.0030s0139, Kalax.0131s0040, Kalax.0039s0021, Kalax.0544s0022, Kalax.0038s0079, Kalax.0017s0038, Kalax.0287s0014,
Kalax.0895s0010, Kalax.0407s0013, Kalax.1400s0002, Kalax.0408s0012, Kalax.0314s0039, Kalax.0199s0013, Kalax.0807s0011, Kalax.0275s0029, Kalax.0087s0076, Kalax.0149s0037, Kalax.0725s0015, Kalax.0085s0060, Kalax.0484s0004, Kalax.0481s0002, Kalax.0231s0044, Kalax.0063s0032, Kalax.0037s0005, Kalax.0352s0036, Kalax.0352s0029, Kalax.0520s0014, Kalax.0004s0158, Kalax.0304s0003, Kalax.0298s0003, Kalax.0804s0016, Kalax.1155s0011,
Kalax.0087s0055, Kalax.0254s0004, Kalax.1077s0005, Kalax.0226s0007, Kalax.0037s0060, Kalax.0169s0028, Kalax.0277s0023, Kalax.0203s0018, Kalax.0383s0028, Kalax.0012s0042, Kalax.0198s0015, Kalax.0277s0024, Kalax.0184s0022, Kalax.0789s0009, Kalax.0079s0039, Kalax.0278s0052, Kalax.0032s0068, Kalax.0544s0019, Kalax.0430s0011, Kalax.1884s0002, Kalax.0875s0002, Kalax.0114s0110, Kalax.0024s0057, Kalax.0213s0010, Kalax.0013s0005,
Kalax.0053s0011, Kalax.0150s0075, Kalax.0119s0070, Kalax.0083s0048, Kalax.0009s0181, Kalax.0947s0011, Kalax.0793s0017, Kalax.0240s0036, Kalax.0666s0011, Kalax.0270s0028, Kalax.1176s0003, Kalax.0156s0075, Kalax.0020s0175, Kalax.0599s0017, Kalax.0249s0037, Kalax.0719s0014, Kalax.0021s0140, Kalax.0202s0048, Kalax.0588s0019, Kalax.0840s0009, Kalax.0116s0058, Kalax.0908s0004, Kalax.0704s0017, Kalax.0411s0027, Kalax.0151s0024,
Kalax.0130s0099, Kalax.0332s0017, Kalax.0011s0052, Kalax.0095s0091, Kalax.0360s0003, Kalax.0379s0005, Kalax.0020s0061, Kalax.0208s0036, Kalax.1271s0004, Kalax.0086s0057, Kalax.0247s0011, Kalax.0555s0030, Kalax.0012s0056, Kalax.0341s0040, Kalax.0507s0010, Kalax.0211s0020, Kalax.0146s0017, Kalax.1082s0008, Kalax.0152s0062, Kalax.0288s0031, Kalax.1157s0006, Kalax.0050s0090, Kalax.0733s0007, Kalax.0669s0010, Kalax.0230s0047,
Kalax.0558s0010, Kalax.0613s0021, Kalax.0683s0001, Kalax.0072s0057, Kalax.0687s0011, Kalax.0023s0145, Kalax.0015s0120, Kalax.0268s0040, Kalax.0106s0049, Kalax.0490s0034, Kalax.0002s0168, Kalax.0639s0010, Kalax.0160s0045, Kalax.0104s0014, Kalax.0017s0093, Kalax.0009s0009, Kalax.0086s0044, Kalax.0337s0030, Kalax.0716s0011, Kalax.0132s0049, Kalax.0108s0080, Kalax.0434s0006, Kalax.0163s0014, Kalax.0987s0005, Kalax.0035s0112,
Kalax.0018s0067, Kalax.0433s0002, Kalax.0394s0037, Kalax.0036s0089, Kalax.0028s0012, Kalax.1342s0001, Kalax.0926s0008, Kalax.0115s0028, Kalax.0139s0068, Kalax.0946s0009, Kalax.0051s0001, Kalax.0166s0074, Kalax.0167s0030, Kalax.0297s0023, Kalax.0023s0010, Kalax.0008s0138, Kalax.0067s0049, Kalax.0066s0042, Kalax.0051s0061, Kalax.0232s0058, Kalax.0134s0034, Kalax.0045s0139, Kalax.0164s0018, Kalax.0129s0055, Kalax.0016s0007,
Kalax.0459s0024, Kalax.0049s0141, Kalax.0157s0028, Kalax.0667s0003, Kalax.0399s0020, Kalax.0164s0027, Kalax.0183s0023, Kalax.0898s0015, Kalax.0002s0085, Kalax.0413s0028, Kalax.0822s0003, Kalax.1203s0007, Kalax.0473s0012, Kalax.0108s0054, Kalax.1210s0004, Kalax.0207s0007, Kalax.0739s0024, Kalax.0623s0015, Kalax.0414s0016, Kalax.0442s0037, Kalax.1008s0001, Kalax.0166s0075, Kalax.0053s0131, Kalax.0063s0139, Kalax.0413s0015,
Kalax.1132s0003, Kalax.0291s0007, Kalax.0041s0060, Kalax.0036s0122, Kalax.0008s0146, Kalax.0261s0029, Kalax.0068s0089, Kalax.0073s0023, Kalax.0226s0014, Kalax.0586s0029, Kalax.1066s0003, Kalax.0077s0055, Kalax.0020s0072, Kalax.0103s0025, Kalax.0285s0047, Kalax.0264s0015, Kalax.0375s0028, Kalax.0136s0118, Kalax.0058s0059, Kalax.0022s0136, Kalax.0316s0007, Kalax.0038s0026, Kalax.0302s0011, Kalax.0213s0046, Kalax.0057s0112,
Kalax.0171s0018, Kalax.0022s0203, Kalax.0140s0041, Kalax.0324s0015, Kalax.0097s0014, Kalax.0073s0057, Kalax.0011s0150, Kalax.0835s0006, Kalax.0507s0006, Kalax.0051s0062, Kalax.0756s0015, Kalax.0158s0054, Kalax.0394s0015, Kalax.0720s0004, Kalax.0012s0073, Kalax.0698s0022, Kalax.0072s0047, Kalax.0245s0045, Kalax.0207s0008, Kalax.0238s0006, Kalax.0186s0012, Kalax.0054s0071, Kalax.0731s0002, Kalax.0065s0062, Kalax.0301s0032,
Kalax.1058s0002, Kalax.0785s0001, Kalax.1129s0011, Kalax.0061s0133, Kalax.0018s0135, Kalax.0104s0037, Kalax.0160s0032, Kalax.0453s0024, Kalax.0229s0070, Kalax.0073s0103, Kalax.0021s0030, Kalax.0108s0068, Kalax.0052s0014, Kalax.0054s0076, Kalax.0960s0009, Kalax.0178s0048, Kalax.0949s0005, Kalax.0611s0008, Kalax.0693s0008, Kalax.0050s0058, Kalax.0895s0009, Kalax.0465s0026, Kalax.0383s0032, Kalax.0156s0006, Kalax.1639s0001,
Kalax.0221s0009, Kalax.0022s0176, Kalax.0048s0082, Kalax.0908s0002, Kalax.0128s0044, Kalax.0424s0014, Kalax.0118s0057, Kalax.0223s0016, Kalax.0278s0025, Kalax.0522s0015, Kalax.0133s0031, Kalax.0367s0020, Kalax.0248s0042, Kalax.0918s0007, Kalax.0144s0037, Kalax.0014s0159, Kalax.0008s0072, Kalax.0096s0007, Kalax.0044s0046, Kalax.1032s0005, Kalax.0332s0003, Kalax.0289s0043, Kalax.0180s0050, Kalax.0465s0027, Kalax.0133s0025,
Kalax.0584s0005, Kalax.0499s0020, Kalax.0068s0100, Kalax.0120s0072, Kalax.0044s0067, Kalax.0865s0005, Kalax.0185s0055, Kalax.0167s0029, Kalax.0750s0008, Kalax.0768s0009, Kalax.1150s0010, Kalax.0031s0086, Kalax.0296s0003, Kalax.0351s0021, Kalax.0845s0011, Kalax.0278s0024, Kalax.0267s0050, Kalax.0317s0016, Kalax.0016s0163, Kalax.0729s0011, Kalax.0389s0011, Kalax.0259s0023, Kalax.0016s0020, Kalax.0003s0071, Kalax.0277s0041,
Kalax.0145s0029, Kalax.0512s0007, Kalax.0410s0017, Kalax.0326s0026, Kalax.0026s0074, Kalax.0154s0030, Kalax.0012s0038, Kalax.0001s0225, Kalax.0138s0067, Kalax.1156s0007, Kalax.0090s0077, Kalax.0146s0018, Kalax.0712s0017, Kalax.0802s0013, Kalax.0484s0001, Kalax.0082s0043, Kalax.0172s0011, Kalax.0017s0021, Kalax.0258s0080, Kalax.0030s0027, Kalax.0007s0170, Kalax.0224s0050, Kalax.0078s0048, Kalax.0002s0189, Kalax.0025s0056,
Kalax.0264s0008, Kalax.0016s0048, Kalax.0133s0002, Kalax.0667s0017, Kalax.0217s0002, Kalax.0489s0011, Kalax.0554s0025, Kalax.0229s0046, Kalax.0017s0079, Kalax.0813s0005, Kalax.0222s0024, Kalax.0751s0020, Kalax.0403s0025, Kalax.0006s0018, Kalax.1097s0002, Kalax.0544s0045, Kalax.0190s0036, Kalax.0704s0004, Kalax.0234s0051, Kalax.0444s0007, Kalax.0003s0305, Kalax.0104s0055, Kalax.0395s0003, Kalax.0567s0018, Kalax.0388s0036,
Kalax.0565s0016, Kalax.0327s0014, Kalax.0097s0050, Kalax.0157s0029, Kalax.0340s0019, Kalax.0105s0070, Kalax.0672s0014, Kalax.0507s0001, Kalax.0117s0008, Kalax.0025s0025, Kalax.0042s0133, Kalax.0016s0168, Kalax.0115s0016, Kalax.0536s0010, Kalax.1614s0003, Kalax.0182s0035, Kalax.0369s0007, Kalax.0690s0009, Kalax.0047s0020, Kalax.0166s0031, Kalax.0009s0104, Kalax.0327s0004, Kalax.0089s0096, Kalax.0165s0028, Kalax.0106s0020,
Kalax.0453s0017, Kalax.0667s0019, Kalax.0178s0068, Kalax.0755s0003, Kalax.0063s0014, Kalax.0334s0044, Kalax.0402s0037, Kalax.0578s0001, Kalax.0065s0080, Kalax.0204s0031, Kalax.0237s0044, Kalax.0151s0021, Kalax.0382s0017, Kalax.0005s0033, Kalax.0201s0019, Kalax.0215s0020, Kalax.0215s0036, Kalax.0863s0005, Kalax.0031s0098, Kalax.0005s0149, Kalax.0258s0006, Kalax.0088s0004, Kalax.1117s0004, Kalax.0947s0010, Kalax.0138s0002,
Kalax.0153s0008, Kalax.0027s0069, Kalax.0048s0052, Kalax.0536s0009, Kalax.1434s0010, Kalax.0069s0102, Kalax.0674s0025, Kalax.0098s0062, Kalax.1311s0004, Kalax.0172s0033, Kalax.0546s0015, Kalax.0077s0082, Kalax.0074s0023, Kalax.0375s0029, Kalax.0403s0030, Kalax.0203s0021, Kalax.0010s0263, Kalax.0304s0019, Kalax.0062s0034, Kalax.0162s0065, Kalax.0002s0104, Kalax.0959s0003, Kalax.0155s0024, Kalax.0284s0038, Kalax.0269s0031,
Kalax.0043s0001, Kalax.0898s0002, Kalax.0863s0010, Kalax.0283s0056, Kalax.0216s0046, Kalax.0115s0047, Kalax.1698s0002, Kalax.0554s0011, Kalax.0303s0002, Kalax.0446s0033, Kalax.0063s0083, Kalax.0116s0056, Kalax.0704s0016, Kalax.0060s0032, Kalax.0906s0010, Kalax.0576s0006, Kalax.0008s0028, Kalax.0053s0140, Kalax.0544s0044, Kalax.0249s0022, Kalax.0060s0097, Kalax.0747s0015, Kalax.0077s0056, Kalax.0906s0011, Kalax.1042s0003,
Kalax.0778s0014, Kalax.0670s0028, Kalax.0011s0103, Kalax.0005s0080, Kalax.0642s0011, Kalax.0118s0018, Kalax.0025s0113, Kalax.0004s0157, Kalax.0049s0114, Kalax.0239s0030, Kalax.0324s0030, Kalax.0064s0113, Kalax.0033s0055, Kalax.0137s0024, Kalax.0937s0004, Kalax.0373s0042, Kalax.0413s0031, Kalax.0177s0058, Kalax.0864s0009, Kalax.0186s0038, Kalax.1499s0001, Kalax.0454s0001, Kalax.0028s0194, Kalax.0617s0010, Kalax.1249s0004,
Kalax.0068s0018
